DNA replication in Jeotgalicoccus halotolerans

Class: Genetic information processing. Proteins placed by automatic annotation (unreviewed entries).

Member: ribonucleoside-diphosphate reductase (EC 1.17.4.1). Genes: DFR63_0078 (A0A3E0B392), DFR63_0079 (A0A3E0B3A7)
  a 2'-deoxyribonucleoside 5'-diphosphate + [thioredoxin]-disulfide + H2O = a ribonucleoside 5'-diphosphate + [thioredoxin]-dithiol [RHEA:23252]
